MapMan bin: Cell cycle organisation > DNA replication > preinitiation > DNA topoisomerase (TOP1)
Species: Magnolia biondii
Database: MapMan bin assignment (PLAZA 5.0)
Identifier: 13.2.1.5
Parent bin: Cell cycle organisation > DNA replication > preinitiation

Genes assigned to this bin (2):
- MBI16_g41930_MAGBIO
- MBI16_g09247_MAGBIO
